Glycerolipid Metabolism in Aspergillus oryzae
Subsystem of pAo_NRRL_5589 (panAsp-GEM), a genome-scale metabolic model of Aspergillus oryzae. It holds 17 reactions and 15 genes.

1. Phospholipase C, EC 3.1.4.3
   phosphatidylcholines => diglycerides + choline phosphate  (cytoplasm)
   Genes: cluster_1107 or cluster_7233

2. Diacylglycerol O-acyltransferase, EC 2.3.1.20
   0.471 palmitoyl-[acp] + 0.0242 hexadecenoyl-[acp] + 0.1535 stearoyl-[acp] + 0.5328 oleoyl-[acp] + 2.4861 octadecatrienoyl-[acp] + diglycerides => triglycerides + acyl-carrier protein  (cytoplasm)
   Genes: cluster_5084

3. Triacylglycerol lipase, EC 3.1.1.3
   H2O + triglycerides + acyl-carrier protein => diglycerides + acyl-[acp]  (cytoplasm)
   Genes: cluster_10838 or cluster_12817 or cluster_2025 or cluster_2491 or cluster_6007 or cluster_6231 or cluster_6568 or cluster_662 or cluster_7347 or cluster_9016 or cluster_972

4. Triacylglycerol lipase, EC 3.1.1.3
   diglycerides + H2O => 0.471 palmitoyl-[acp] + 0.0242 hexadecenoyl-[acp] + 0.1535 stearoyl-[acp] + 0.5328 oleoyl-[acp] + 2.4861 octadecatrienoyl-[acp] + 1-monoglycerides  (cytoplasm)
   Genes: cluster_10838 or cluster_12817 or cluster_2025 or cluster_2491 or cluster_6007 or cluster_6231 or cluster_6568 or cluster_662 or cluster_7347 or cluster_9016 or cluster_972

5. Diacylglycerol O-acyltransferase, EC 2.3.1.20
   diglycerides + long-chain acyl-CoAs => CoA + triglycerides  (cytoplasm)
   Genes: cluster_5084

6. Triacylglycerol lipase, EC 3.1.1.3
   H2O + triglycerides => 0.471 palmitoyl-[acp] + 0.0242 hexadecenoyl-[acp] + 0.1535 stearoyl-[acp] + 0.5328 oleoyl-[acp] + 2.4861 octadecatrienoyl-[acp] + diglycerides  (cytoplasm)
   Genes: cluster_10838 or cluster_12817 or cluster_2025 or cluster_2491 or cluster_6007 or cluster_6231 or cluster_6568 or cluster_662 or cluster_7347 or cluster_9016 or cluster_972

7. Triacylglycerol lipase, EC 3.1.1.3
   diglycerides + H2O + acyl-carrier protein => 1-monoglycerides + acyl-[acp]  (cytoplasm)
   Genes: cluster_10838 or cluster_12817 or cluster_2025 or cluster_2491 or cluster_6007 or cluster_6231 or cluster_6568 or cluster_662 or cluster_7347 or cluster_9016 or cluster_972

8. UDPgalactose 1,2-diacylglycerol 3-beta-D-galactosyltransferase, EC 2.4.1.46
   diglycerides + UDP-D-galactose <=> 1,2-diacyl-3-beta-D-galactosyl-sn-glycerol + UDP  (cytoplasm)

9. Galactolipid galactosyltransferase, EC 2.4.1.184
   1,2-diacyl-3-beta-D-galactosyl-sn-glycerol + UDP-D-galactose <=> digalactosyl diglyceride + UDP  (cytoplasm)

10. Phospholipid diacylglycerol acyltransferase, EC 2.3.1.158
   diglycerides + phosphatidylcholines => lysophosphatidylcholine + triglycerides  (cytoplasm)
   Genes: cluster_5662

11. Phospholipid diacylglycerol acyltransferase, EC 2.3.1.158
   diglycerides + phosphatidylethanolamines => L-lysophosphatidylethanolamine + triglycerides  (cytoplasm)
   Genes: cluster_5662

12. Phospholipid diacylglycerol acyltransferase, EC 2.3.1.158
   diglycerides + phosphatidylamine => lysophosphatidylamine + triglycerides  (cytoplasm)
   Genes: cluster_5662

13. Phospholipid diacylglycerol acyltransferase, EC 2.3.1.158
   diglycerides + phosphatidylserine => lysophosphatidylserine + triglycerides  (cytoplasm)
   Genes: cluster_5662

14. Phospholipid diacylglycerol acyltransferase, EC 2.3.1.158
   diglycerides + phosphatidyl-N-dimethylethanolamine => lysophosphatidyl-N-dimethylethanolamine + triglycerides  (cytoplasm)
   Genes: cluster_5662

15. Phospholipid diacylglycerol acyltransferase, EC 2.3.1.158
   diglycerides + phosphatidyl-N-methylethanolamines => lysophosphatidyl-N-methylethanolamine + triglycerides  (cytoplasm)
   Genes: cluster_5662

16. Phospholipid diacylglycerol acyltransferase, EC 2.3.1.158
   diglycerides + phosphatidylglycerol => lysophosphatidylglycerol + triglycerides  (cytoplasm)
   Genes: cluster_5662

17. Phospholipase C, EC 3.1.4.3
   phosphatidylethanolamines => diglycerides + ethanolamine phosphate  (cytoplasm)
   Genes: cluster_1107 or cluster_7233

Genes: cluster_5084, cluster_10838, cluster_12817, cluster_2025, cluster_2491, cluster_6007, cluster_6231, cluster_6568, cluster_662, cluster_7347, cluster_9016, cluster_972, cluster_5662, cluster_1107, cluster_7233